Organism: Rattus norvegicus (translated from human by orthology)

Regulation collected from pathway and interaction resources:
1. A6J6S3 activates [this gene product] [HPRD, Li2012, PhosphoNetworks, PhosphoPoint, PhosphoSite, REACH, RLIMS-P, SIGNOR, SPIKE, Sparser, Wang, iPTMnet, phosphoELM; PMID 9104825, 8578591, 9183008, 96108162, 16782030, 18587398, 15795233, 21444687, 23001182, 25723543, 15166239]
2. Lyn (Tyrosine-protein kinase Lyn) activates [this gene product] [DOMINO, HPRD, InnateDB, NetworKIN, PhosphoNetworks, PhosphoPoint, PhosphoSite, REACH, SIGNOR, SPIKE, Sparser, Wang, iPTMnet, phosphoELM; PMID 15795233, 10066823, 7682714, 9104825, 17570479, 8578591, 9183008, 96108162, 23001182, 30537294, 16713569]
3. Fgr (Tyrosine-protein kinase Fgr) activates [this gene product] [HPRD, HPRD-phos, PhosphoNetworks, PhosphoPoint, PhosphoSite, RLIMS-P, SIGNOR, Wang, dbPTM, iPTMnet, phosphoELM; PMID 10066823, 8578591, 9104825, 9183008, 96108162, 8611520]
4. A6J9M5 acts on [this gene product] [HPRD, LMPID, PhosphoPoint, SPIKE; PMID 10233887, 21287358, 16713569]
5. Abl1 activates [this gene product] [SPIKE; PMID 18305217, 20841568]
6. Csnk2a1 (Casein kinase II subunit alpha) activates [this gene product] [HPRD, PhosphoNetworks, PhosphoPoint, PhosphoSite, SIGNOR, Wang, iPTMnet; PMID 10806407]
7. Signalling regulators without a cited paper, each activates [this gene product]: A0A0G2K8L3, A0A8I5ZXN2, A0A8I6A2T9, A0A8I6GIE3, A6HQ28, A6JH03, A6K2L5, A6K4V7, Akt1, Aurkb, Bmpr1a, Btk, Csnk1e, F7FJ32, Fcer1a, Hipk1, Map2k7, Mapkapk5, Ms4a2, Nek2l1, Nek3, Nek6, Pim1, Pkn1, Prkaa1, Prkaa2, Prkaca, Prkacb, Prkca, Prkcd, Prkci, Prkcz, Ptk2b, Raf1, Rps6ka1, Rps6ka4, Rps6ka5, Rps6kb1 [Wang]; A6IT15, Cdk5, Dyrk1b, Dyrk3, Fgfr1, Fgfr4, Fyn, Gsk3b, Hipk4, Tnni3k, Tyk2, Wee1 [PhosphoNetworks, Wang]; Ctnna1 [KEGG]
8. Foxp3 regulates transcription of [this gene product] [HTRIdb; PMID 20554955]
9. Binding partners, no direction known: Actr2 [HPRD, SPIKE; PMID 12534372, 16713569]; Casp3 [BioGRID, HINT, HPRD, Lit-BM-17, SPIKE; PMID 11988074, 11689006, 25241761, 16713569]; Cd79a [HPRD, SPIKE; PMID 7927516, 16713569]; Qki [HPRD, SPIKE; PMID 16713569]; Sh2d4a [HPRD, HuRI, IntAct, SPIKE; PMID 16189514, 25416956, 31515488, 32296183, 16713569]

Target: Hcls1
Identifier: F7F5Q9